A KEGG organism pathway
Organism: Mycoplasma feriruminatoris (Prokaryotes > Bacteria > Mycoplasmatota > Mycoplasma)
The steps and any description are KEGG's general ones. This genome's genes are matched to them by orthology.

Genes
  dnaB (D500_00847): replicative DNA helicase [K02314; EC 5.6.2.3]
  dnaG (D500_00503): DNA primase [K02316; EC 2.7.7.101]
  polA (D500_00276): DNA polymerase I family protein [K02335; EC 2.7.7.7]
  dnaE (D500_00275): DNA polymerase III, alpha subunit [K02337; EC 2.7.7.7]
  dnaN (D500_00002): DNA polymerase III, beta subunit [K02338; EC 2.7.7.7]
  holA (D500_00894): DNA polymerase III, delta subunit [K02340; EC 2.7.7.7]
  D500_00043: DNA polymerase III, delta subunit [K02341; EC 2.7.7.7]
  dnaX (D500_00046): DNA polymerase III, subunit gamma and tau [K02343; EC 2.7.7.7]
  ssb (D500_00025): single-strand DNA-binding protein [K03111]
  D500_00278: replication initiation and membrane attachment protein [K03346]
  ruvB (D500_00412): holliday junction DNA helicase RuvB [K03551; EC 5.6.2.4]
  recA (D500_00549): recombination protein RecA [K03553]
  D500_00446: ATPase associated with various cellularactivities family protein [K03581; EC 3.1.11.5]
  recO (D500_00505): DNA repair protein RecO (recombination protein O) [K03584]
  D500_00297: divergent AAA domain protein [K03655; EC 5.6.2.4]
  D500_00833: divergent AAA domain protein [K03655; EC 5.6.2.4]
  D500_00886: divergent AAA domain protein [K03655; EC 5.6.2.4]
  D500_00193: hypothetical protein [K03657; EC 5.6.2.4]
  D500_00554: recombination protein U [K03700]
  polC (D500_00600): DNA polymerase III, alpha subunit, Gram-positivetype [K03763; EC 2.7.7.7]
  recR (D500_00045): recombination protein RecR [K06187]
  D500_00279: primosomal protein DnaI [K11144]

Name of this pathway: Homologous recombination - Mycoplasma feriruminatoris
KEGG pathway mfer03440
Class: Genetic Information Processing > Replication and repair
